L-lysine biosynthesis via AAA pathway in Drechmeria coniospora

Class: Amino-acid biosynthesis. Proteins placed by automatic annotation (unreviewed entries).

Sub-pathway: L-alpha-aminoadipate from 2-oxoglutarate
Step 1 of 5: homocitrate synthase (EC 2.3.3.14). Genes: DCS_01122 (A0A151GSD5)
  acetyl-CoA + 2-oxoglutarate + H2O = (2R)-homocitrate + CoA + H(+) [RHEA:12929]
Step 3 of 5: homoaconitate hydratase (EC 4.2.1.36). Genes: DCS_06316 (A0A151GB77)
  (2R,3S)-homoisocitrate = cis-homoaconitate + H2O [RHEA:15485]

Sub-pathway: L-lysine from L-alpha-aminoadipate (fungal route)
Step 1 of 3: L-aminoadipate-semialdehyde dehydrogenase (EC 1.2.1.31); L-2-aminoadipate reductase (EC 1.2.1.95). Genes: DCS_06000 (A0A151GAC7)
  (S)-2-amino-6-oxohexanoate + NADP(+) + H2O = L-2-aminoadipate + NADPH + 2 H(+) [RHEA:12304]
  (S)-2-amino-6-oxohexanoate + AMP + diphosphate + NADP(+) = L-2-aminoadipate + NADPH + ATP + H(+) [RHEA:46936]
  (S)-2-amino-6-oxohexanoate + NAD(+) + H2O = L-2-aminoadipate + NADH + 2 H(+) [RHEA:12308]
Step 3 of 3: saccharopine dehydrogenase (NAD(+), L-lysine-forming) (EC 1.5.1.7). Genes: DCS_00256 (A0A151GPV3)
  L-saccharopine + NAD(+) + H2O = L-lysine + 2-oxoglutarate + NADH + H(+) [RHEA:12440]
